Pathway: Vancomycin resistance - Dermatophilus congolensis
KEGG pathway dco01502
Organism: Dermatophilus congolensis (Prokaryotes > Bacteria > Actinomycetota > Dermatophilus)
Derived from the reference map by orthology, which does not show that the pathway is active here.
Class: Human Diseases > Drug resistance: antimicrobial

Genes
ddl (SAMEA4475696_1041): D-alanine--D-alanine ligase [K01921; EC 6.3.2.4]
alr (SAMEA4475696_1771): Alanine racemase [K01775; EC 5.1.1.1]
murF (SAMEA4475696_1164): UDP-N-acetylmuramoyl-tripeptide--D-alanyl-D-alanine ligase [K01929; EC 6.3.2.10]
mraY (SAMEA4475696_1165): Phospho-N-acetylmuramoyl-pentapeptide-transferase [K01000; EC 2.7.8.13]
murG (SAMEA4475696_1168): UDP-N-acetylglucosamine--N-acetylmuramyl-(pentapeptide) pyrophosphoryl-undecaprenol N-acetylglucosamine transferase [K02563; EC 2.4.1.227]
